UMP biosynthesis via de novo pathway in Halopenitus persicus

Class: Pyrimidine metabolism. Proteins placed by automatic annotation (unreviewed entries).

Sub-pathway: (S)-dihydroorotate from bicarbonate
Step 1 of 3: carbamoyl-phosphate synthase (glutamine-hydrolyzing) (EC 6.3.5.5); glutaminase (EC 3.5.1.2). Genes: carA (SAMN05216564_106150, A0A1H3KUV7)
  hydrogencarbonate + L-glutamine + 2 ATP + H2O = carbamoyl phosphate + L-glutamate + 2 ADP + phosphate + 2 H(+) [RHEA:18633]
  L-glutamine + H2O = L-glutamate + NH4(+) [RHEA:15889]
Step 1 of 3: carbamoyl-phosphate synthase (glutamine-hydrolyzing) (EC 6.3.5.5); carbamoyl-phosphate synthase (ammonia) (EC 6.3.4.16). Genes: carB (SAMN05216564_106123, A0A1H3KRG8)
  hydrogencarbonate + L-glutamine + 2 ATP + H2O = carbamoyl phosphate + L-glutamate + 2 ADP + phosphate + 2 H(+) [RHEA:18633]
  hydrogencarbonate + NH4(+) + 2 ATP = carbamoyl phosphate + 2 ADP + phosphate + 2 H(+) [RHEA:18029]
Step 2 of 3: aspartate carbamoyltransferase (EC 2.1.3.2). Genes: pyrB (SAMN05216564_10369, A0A1H3H140)
  carbamoyl phosphate + L-aspartate = N-carbamoyl-L-aspartate + phosphate + H(+) [RHEA:20013]
Step 3 of 3: dihydroorotase (EC 3.5.2.3). Genes: pyrC (SAMN05216564_106157, A0A1H3KU62)
  (S)-dihydroorotate + H2O = N-carbamoyl-L-aspartate + H(+) [RHEA:24296]

Sub-pathway: orotate from (S)-dihydroorotate (quinone route)
Step 1 of 1: dihydroorotate dehydrogenase (quinone) (EC 1.3.5.2). Genes: pyrD (SAMN05216564_10821, A0A1H3LWJ3)
  (S)-dihydroorotate + a quinone = orotate + a quinol [RHEA:30187]

Sub-pathway: UMP from orotate
Step 1 of 2: orotate phosphoribosyltransferase (EC 2.4.2.10). Genes: pyrE (SAMN05216564_102306, A0A1H3G1Y5)
  orotidine 5'-phosphate + diphosphate = orotate + 5-phospho-alpha-D-ribose 1-diphosphate [RHEA:10380]
Step 2 of 2: orotidine-5'-phosphate decarboxylase (EC 4.1.1.23). Genes: pyrF (SAMN05216564_108119, A0A1H3M2Y8)
  orotidine 5'-phosphate + H(+) = UMP + CO2 [RHEA:11596]
